Epithelial cell signaling in Helicobacter pylori infection - Propithecus coquereli (Coquerel's sifaka)
KEGG pathway pcoq05120
Organism: Propithecus coquereli (Coquerel's sifaka) (Eukaryotes > Animals > Mammals > Primates)
Projected from a reference pathway through KEGG orthologs, so not all of it need apply to this organism.
Class: Human Diseases > Infectious disease: bacterial

[Interactions and regulation (reference wiring, genes placed by orthology)]
F11R group (F11R, JAM2, JAM3, IGSF5) binds TJP1.
ADAM17 activates HBEGF.
HBEGF activates EGFR.
CXCL8 activates CXCR1 group (CXCR1, CXCR2, 105808775 [CXCR2], 105808778 [CXCR2]).
CXCR1 group acts indirectly on ADAM10.
ADAM10 activates HBEGF.
CSK inhibits SRC/LYN.
PAK1 activates MAP3K14.
PAK1 acts indirectly on MAP2K4 (phosphorylation).
MAP3K14 activates the complex of CHUK + IKBKG + IKBKB by phosphorylation.
MAP2K4 activates MAPK10/MAPK9/105815999 [JNK] by phosphorylation.
MAPK10/MAPK9/105815999 [JNK] activates JUN.
JUN induces expression of CXCL8.
CHUK phosphorylates NFKBIA.
NFKBIA dissociates from NFKB1/RELA.
NFKB1/RELA induces expression of CCL5 and CXCL8.
IKBKB phosphorylates NFKBIA.
MAPK14 group (MAPK14, MAPK13, MAPK12, MAPK11) induces expression of CXCL8.
PTPRZ1 acts indirectly on GIT1 (phosphorylation).
NOD1 acts indirectly on NFKB1/RELA.
ATP6V1H group (ATP6V1H, ATP6V1A, ATP6V0D2, ATP6V0D1, ATP6V1B1, ATP6V1B2, ATP6V1C1, ATP6V1C2, ATP6V1D, ATP6V1E1, ATP6V1E2, ATP6V1F, ATP6V1G1, ATP6V1G3, ATP6V1G2, ATP6V0E1, ATP6V0E2, ATP6V0A4, ATP6V0A1, ATP6V0A2, TCIRG1, ATP6V0C, ATP6V0B, ATP6AP1, 105823861 [ATPeV1G]) is linked to H+ (relation type not given).

[Genes]
PLCG1 (105816581): 1-phosphatidylinositol 4,5-bisphosphate phosphodiesterase gamma-1 isoform X1 [K01116; EC 3.1.4.11]
ATP6V1H (105824057): V-type proton ATPase subunit H [K02144]
ATP6V1A (105816757): V-type proton ATPase catalytic subunit A [K02145; EC 7.1.2.2]
ATP6V0D2 (105809748): V-type proton ATPase subunit d 2 [K02146]
ATP6V0D1 (105823367): V-type proton ATPase subunit d 1 [K02146]
ATP6V1B1 (105812065): V-type proton ATPase subunit B, kidney isoform [K02147]
ATP6V1B2 (105825211): V-type proton ATPase subunit B, brain isoform [K02147]
ATP6V1C1 (105809778): V-type proton ATPase subunit C 1 [K02148]
ATP6V1C2 (105814028): V-type proton ATPase subunit C 2 isoform X1 [K02148]
ATP6V1D (105819857): V-type proton ATPase subunit D [K02149]
ATP6V1E1 (105815801): V-type proton ATPase subunit E 1 [K02150]
ATP6V1E2 (105817973): V-type proton ATPase subunit E 2 [K02150]
ATP6V1F (105826755): V-type proton ATPase subunit F [K02151]
ATP6V1G1 (105807737): V-type proton ATPase subunit G 1 [K02152]
ATP6V1G3 (105815320): V-type proton ATPase subunit G 3 [K02152]
ATP6V1G2 (105817908): V-type proton ATPase subunit G 2 isoform X1 [K02152]
105823861: V-type H+-transporting ATPase subunit G [K02152]
ATP6V0E1 (105814658): V-type proton ATPase subunit e 1 [K02153]
ATP6V0E2 (105824615): V-type proton ATPase subunit e 2 [K02153]
ATP6V0A4 (105809009): V-type proton ATPase 116 kDa subunit a isoform 4 [K02154]
ATP6V0A1 (105820210): V-type proton ATPase 116 kDa subunit a isoform 1 [K02154]
ATP6V0A2 (105825687): V-type proton ATPase 116 kDa subunit a isoform 2 [K02154]
TCIRG1 (105827412): V-type proton ATPase 116 kDa subunit a isoform 3 isoform X1 [K02154]
ATP6V0C (105813115): V-type proton ATPase 16 kDa proteolipid subunit [K02155]
CASP3 (105810111): caspase-3 [K02187; EC 3.4.22.56]
NFKB1 (105819191): nuclear factor NF-kappa-B p105 subunit isoform X1 [K02580]
ATP6V0B (105814097): V-type proton ATPase 21 kDa proteolipid subunit [K03661]
ATP6AP1 (105824521): V-type proton ATPase subunit S1 [K03662]
CXCR1 (105808759): C-X-C chemokine receptor type 1 [K04175]
EGFR (105813943): epidermal growth factor receptor isoform X1 [K04361; EC 2.7.10.1]
RAC1 (105805988): ras-related C3 botulinum toxin substrate 1 isoform X1 [K04392]
CDC42 (105815695): cell division control protein 42 homolog isoform X1 [K04393]
PAK1 (105811507): serine/threonine-protein kinase PAK 1 isoform X1 [K04409; EC 2.7.11.1]
MAP2K4 (105818077): dual specificity mitogen-activated protein kinase kinase 4 isoform X1 [K04430; EC 2.7.12.2]
MAPK10 (105812700): mitogen-activated protein kinase 10 isoform X1 [K04440; EC 2.7.11.24]
105815999: mitogen-activated protein kinase 8 [K04440; EC 2.7.11.24]
MAPK9 (105823643): mitogen-activated protein kinase 9 isoform X1 [K04440; EC 2.7.11.24]
MAPK14 (105812191): mitogen-activated protein kinase 14 [K04441; EC 2.7.11.24]
MAPK13 (105812227): mitogen-activated protein kinase 13 [K04441; EC 2.7.11.24]
MAPK12 (105813949): mitogen-activated protein kinase 12 [K04441; EC 2.7.11.24]
MAPK11 (105813961): mitogen-activated protein kinase 11 isoform X1 [K04441; EC 2.7.11.24]
JUN (105806347): transcription factor AP-1 [K04448]
MAP3K14 (105824147): mitogen-activated protein kinase kinase kinase 14 [K04466; EC 2.7.11.25]
CHUK (105824261): inhibitor of nuclear factor kappa-B kinase subunit alpha [K04467; EC 2.7.11.10]
NFKBIA (105821530): NF-kappa-B inhibitor alpha [K04734]
RELA (105827383): transcription factor p65 isoform X1 [K04735]
CXCR2 (105808764): C-X-C chemokine receptor type 2 [K05050]
105808775: C-X-C chemokine receptor type 2-like [K05050]
105808778: C-X-C chemokine receptor type 2-like [K05050]
MET (105817148): hepatocyte growth factor receptor isoform X1 [K05099; EC 2.7.10.1]
TJP1 (105808954): tight junction protein ZO-1 [K05701]
SRC (105822028): proto-oncogene tyrosine-protein kinase Src [K05704; EC 2.7.10.2]
CSK (105807286): tyrosine-protein kinase CSK [K05728; EC 2.7.10.4]
GIT1 (105820751): ARF GTPase-activating protein GIT1 isoform X1 [K05737]
LYN (105824094): tyrosine-protein kinase Lyn isoform X1 [K05854; EC 2.7.10.2]
PLCG2 (105813491): 1-phosphatidylinositol 4,5-bisphosphate phosphodiesterase gamma-2 [K05859; EC 3.1.4.11]
ADAM17 (105806730): disintegrin and metalloproteinase domain-containing protein 17 [K06059; EC 3.4.24.86]
F11R (105806462): junctional adhesion molecule A [K06089]
ADAM10 (105821373): disintegrin and metalloproteinase domain-containing protein 10 [K06704; EC 3.4.24.81]
JAM2 (105806917): junctional adhesion molecule B [K06735]
JAM3 (105810317): junctional adhesion molecule C [K06785]
IGSF5 (105806893): junctional adhesion molecule 4 [K06786]
IKBKB (105819687): inhibitor of nuclear factor kappa-B kinase subunit beta isoform X1 [K07209; EC 2.7.11.10]
IKBKG (105824538): NF-kappa-B essential modulator isoform X1 [K07210]
PTPN11 (105825663): tyrosine-protein phosphatase non-receptor type 11 isoform X1 [K07293; EC 3.1.3.48]
PTPRZ1 (105817109): receptor-type tyrosine-protein phosphatase zeta [K08114; EC 3.1.3.48]
HBEGF (105812040): proheparin-binding EGF-like growth factor [K08523]
NOD1 (105807353): nucleotide-binding oligomerization domain-containing protein 1 [K08727]
CXCL8 (105822820): interleukin-8 [K10030]
CCL5 (105813849): C-C motif chemokine 5 [K12499]
